Coenzyme metabolism > iron-sulfur cluster assembly machinery > plastidial SUF system > assembly phase > SUF-BCD scaffold complex
Eragrostis curvula, MapMan bin assignment (PLAZA 5.0)

Identifier: 7.11.1.1.1
Parent bin: Coenzyme metabolism > iron-sulfur cluster assembly machinery > plastidial SUF system > assembly phase
Child terms with annotated genes: Coenzyme metabolism > iron-sulfur cluster assembly machinery > plastidial SUF system > assembly phase > SUF-BCD scaffold complex > component SUF-B (2); Coenzyme metabolism > iron-sulfur cluster assembly machinery > plastidial SUF system > assembly phase > SUF-BCD scaffold complex > component SUF-C (2); Coenzyme metabolism > iron-sulfur cluster assembly machinery > plastidial SUF system > assembly phase > SUF-BCD scaffold complex > component SUF-D (1)

Coenzyme metabolism > iron-sulfur cluster assembly machinery > plastidial SUF system > assembly phase > SUF-BCD scaffold complex > component SUF-B (2):
EJB05_18641 EJB05_52143

Coenzyme metabolism > iron-sulfur cluster assembly machinery > plastidial SUF system > assembly phase > SUF-BCD scaffold complex > component SUF-C (2):
EJB05_56005, EJB05_06777

Coenzyme metabolism > iron-sulfur cluster assembly machinery > plastidial SUF system > assembly phase > SUF-BCD scaffold complex > component SUF-D (1):
EJB05_31760
